Organism: Secale cereale
Source: MapMan bin assignment (PLAZA 5.0)

Cytosolic pyrophosphatase (14):
GWHGASIY005316 GWHGASIY004432 GWHGASIY003595 GWHGASIY012084 GWHGASIY003592 GWHGASIY008310 GWHGASIY012086 GWHGASIY035512 GWHGASIY034237 GWHGASIY043505 GWHGASIY032779 GWHGASIY012087 GWHGASIY035315 GWHGASIY005196

Plastidial pyrophosphatase (1):
GWHGASIY033458

Proton-translocating pyrophosphatase (6):
GWHGASIY001364, GWHGASIY001379, GWHGASIY003347, GWHGASIY021423, GWHGASIY021442, GWHGASIY035919

MapMan bin: Multi-process regulation > pyrophosphate homeostasis
Identifier: 27.6
Parent bin: Multi-process regulation
Child terms with annotated genes: Multi-process regulation > pyrophosphate homeostasis > cytosolic pyrophosphatase (14); Multi-process regulation > pyrophosphate homeostasis > plastidial pyrophosphatase (1); Multi-process regulation > pyrophosphate homeostasis > proton-translocating pyrophosphatase (VHP1) (6)
